Folate transport and metabolism - Kineothrix sedimenti
KEGG pathway ksi04981
Organism: Kineothrix sedimenti (Prokaryotes > Bacteria > Clostridia > Kineothrix)
Genes are placed on KEGG's reference pathway by orthology. The organism may not use every step.
Only part of this genome's gene assignments is listed here.
Class: Organismal Systems > Digestive system

[Genes]
thyA (V6984_16525): thymidylate synthase [K00560; EC 2.1.1.45]
glyA (V6984_16585): glycine hydroxymethyltransferase [K00600; EC 2.1.2.1]
